Organism: Micromonas commoda
Source: MapMan bin assignment (PLAZA 5.0)

Subgroup 1 (2):
MCO01G422, MCO03G383

Regulatory hypusination (2):
MCO16G096, MCO15G119

MapMan bin: Protein biosynthesis > translation elongation > eEF5 poly-P/G elongation factor activity
Identifier: 17.5.3
Parent bin: Protein biosynthesis > translation elongation
Child terms with annotated genes: Protein biosynthesis > translation elongation > eEF5 poly-P/G elongation factor activity > poly-P/G elongation factor (eEF5/eIF5A) (2); Protein biosynthesis > translation elongation > eEF5 poly-P/G elongation factor activity > regulatory eEF5 hypusination (2)
